Lysine biosynthesis in Micromonospora sp. (strain L5)
Subsystem of Path2Models BMID000000140699, a genome-scale metabolic model of Micromonospora sp. (strain L5). It holds 17 reactions and 36 genes.
The model assigns no subsystems; reactions are grouped by the KEGG pathway of their KEGG reaction, so a group may be only a fragment of its pathway. Arrows are two-way because the pipeline did not curate directions.

1. ATP:L-aspartate 4-phosphotransferase, EC 2.7.2.4
   ATP + L-aspartate(1-) ⇌ 4-phosphonato-L-aspartic acid(2-) + ADP  (intracellular)
   Genes: ML5_2556 or MetaCyc_GHVN_2595_MONOMER
   KEGG R00480

2. L-Aspartate-4-semialdehyde:NADP+ oxidoreductase (phosphorylating), EC 1.2.1.11
   H(+) + 4-phosphonato-L-aspartic acid(2-) + NADPH ⇌ L-aspartate 4-semialdehyde + NADP(+) + phosphate  (intracellular)
   Genes: ML5_2557 or ML5_3296 or MetaCyc_GHVN_2596_MONOMER or MetaCyc_GHVN_3341_MONOMER
   KEGG R02291

3. L-Homoserine:NAD+ oxidoreductase, EC 1.1.1.3
   H(+) + NADH(2-) + L-aspartate 4-semialdehyde ⇌ L-homoserine zwitterion + NAD(+)  (intracellular)
   Genes: ML5_3152
   KEGG R01773

4. L-homoserine:NADP+ oxidoreductase, EC 1.1.1.3
   H(+) + L-aspartate 4-semialdehyde + NADPH ⇌ L-homoserine zwitterion + NADP(+)  (intracellular)
   Genes: ML5_3152 or MetaCyc_GHVN_3197_MONOMER
   KEGG R01775

5. 2,3,4,5-Tetrahydrodipicolinate:NADP+ oxidoreductase, EC 1.3.1.26
   H(+) + NADPH + (S)-2,3-dihydrodipicolinate ⇌ (S)-2,3,4,5-tetrahydrodipicolinate(2-) + NADP(+)  (intracellular)
   Genes: ML5_1747
   KEGG R04199

6. 2,3,4,5-Tetrahydrodipicolinate:NAD+ oxidoreductase, EC 1.3.1.26
   H(+) + NADH(2-) + (S)-2,3-dihydrodipicolinate ⇌ (S)-2,3,4,5-tetrahydrodipicolinate(2-) + NAD(+)  (intracellular)
   Genes: ML5_1747
   KEGG R04198

7. Succinyl-CoA:2,3,4,5-tetrahydropyridine-2,6-dicarboxylate N-succinyltransferase, EC 2.3.1.117
   H2O + (S)-2,3,4,5-tetrahydrodipicolinate(2-) + succinyl-CoA(5-) ⇌ CoA + L-2-succinylamino-6-oxoheptanedioate(3-)  (intracellular)
   Genes: ML5_2981
   KEGG R04365

8. N-Succinyl-L-2,6-diaminoheptanedioate:2-oxoglutarate amino-transferase, EC 2.6.1.17
   L-2-succinylamino-6-oxoheptanedioate(3-) + L-glutamate ⇌ N-(3-carboxylatopropionyl)-LL-2,6-diaminopimelate(2-) + 2-oxoglutarate  (intracellular)
   Genes: ML5_0548 or MetaCyc_GHVN_3015_MONOMER
   KEGG R04475

9. N-Succinyl-LL-2,6-diaminoheptanedioate amidohydrolase, EC 3.5.1.18
   succinate(2-) + (2S,6S)-2,6-diaminopimelic acid dizwitterion ⇌ N-(3-carboxylatopropionyl)-LL-2,6-diaminopimelate(2-) + H2O  (intracellular)
   Genes: ML5_2982 or ML5_3223 or MetaCyc_GHVN_3023_MONOMER
   KEGG R02734

10. R04336, EC 3.5.99.-
   H(+) + H2O + (S)-2,3,4,5-tetrahydrodipicolinate(2-) ⇌ (S)-2-amino-6-oxopimelate  (intracellular)
   KEGG R04336

11. L-aspartate-4-semialdehyde hydro-lyase [adding pyruvate and cyclizing; (2S,4S)-4-hydroxy-2,3,4,5-tetrahydrodipicolinate-forming], EC 4.3.3.-, 4.3.3.7
   pyruvate + L-aspartate 4-semialdehyde ⇌ H(+) + H2O + (4S)-4-hydroxy-2,3,4,5-tetrahydro-(2S)-dipicolinate  (intracellular)
   Genes: ML5_1755 or ML5_4377 or ML5_5719 or MetaCyc_GHVN_1782_MONOMER or MetaCyc_GHVN_4434_MONOMER or MetaCyc_GHVN_5778_MONOMER
   KEGG R10147

12. UDP-N-acetylmuramoyl-L-alanyl-D-glutamyl-meso-2,6-diaminoheptanedioate:D-alanyl-D-alanine ligase(ADP-forming), EC 6.3.2.10, 6.3.2.15
   H(+) + UDP-N-acetylmuramoyl-L-alanyl-D-glutamyl-6-carboxy-L-lysyl-D-alanyl-D-alanine + ADP + phosphate ⇌ UDP-N-acetylmuramoyl-L-alanyl-D-gamma-glutamyl-meso-2,6-diaminoheptanedioate(4-) + ATP + D-alanyl-D-alanine  (intracellular)
   Genes: ML5_3827 or MetaCyc_GHVN_3882_MONOMER
   KEGG R04617

13. UDP-N-acetylmuramoyl-L-alanyl-D-glutamate:(L)-meso-2,6-diaminoheptanedioate gamma-ligase (ADP-forming), EC 6.3.2.13
   H(+) + UDP-N-acetylmuramoyl-L-alanyl-D-gamma-glutamyl-meso-2,6-diaminoheptanedioate(4-) + ADP + phosphate ⇌ ATP + meso-2,6-diaminopimelic acid dizwitterion + UDP-N-acetylmuramoyl-L-alanyl-D-glutamate(4-)  (intracellular)
   Genes: ML5_3826 or MetaCyc_GHVN_3881_MONOMER
   KEGG R02788

14. LL-2,6-Diaminoheptanedioate 2-epimerase, EC 5.1.1.7
   (2S,6S)-2,6-diaminopimelic acid dizwitterion ⇌ meso-2,6-diaminopimelic acid dizwitterion  (intracellular)
   Genes: ML5_1811 or MetaCyc_GHVN_1838_MONOMER
   KEGG R02735

15. meso-2,6-diaminoheptanedioate carboxy-lyase (L-lysine-forming), EC 4.1.1.20
   H(+) + meso-2,6-diaminopimelic acid dizwitterion ⇌ CO(2) + L-lysinium(1+)  (intracellular)
   Genes: ML5_3151 or ML5_4338 or ML5_4554 or ML5_5777 or MetaCyc_GHVN_3196_MONOMER or MetaCyc_GHVN_4395_MONOMER or MetaCyc_GHVN_5836_MONOMER
   KEGG R00451

16. 2-Hydroxybutane-1,2,4-tricarboxylate hydro-lyase, EC 4.2.1.114, 4.2.1.36, 4.2.1.79
   H2O + but-1-ene-1,2,4-tricarboxylate ⇌ (2R)-homocitrate  (intracellular)
   Genes: ML5_4033
   KEGG R03444

17. N6-Acetyl-LL-2,6-diaminoheptanedioate amidohydrolase, EC 3.5.1.47
   acetate + (2S,6S)-2,6-diaminopimelic acid dizwitterion ⇌ N-acetyl-LL-2,6-diaminopimelate(1-) + H2O  (intracellular)
   Genes: MetaCyc_GHVN_1070_MONOMER
   KEGG R02733